EMBL GEMs Chlorobium luteolum DSM 273: Lysine biosynthesis
Organism: Chlorobium luteolum DSM 273
3 reactions and 2 genes.
The model file names no subsystems; reactions are grouped by the subsystem or pathway that their identifiers have in BiGG, VMH, KEGG or MetaCyc, so a group may be only a fragment of its pathway.

1. L-2,3,4,5-tetrahydrodipicolinate N2-acetyltransferase, EC 2.3.1.89
   Acetyl-CoA + H2O + 2,3,4,5-Tetrahydrodipicolinate => Coenzyme A + N-Acetyl-L-2-amino-6-oxopimelate  (cytosol)
   Genes: WP_011358571.1

2. E N-acetyl-L,L-diaminopimelate aminotransferase, EC 2.6.1.-
   L-Glutamate + N-Acetyl-L-2-amino-6-oxopimelate <=> 2-Oxoglutarate + N6-Acetyl-LL-2,6-diaminoheptanedioate  (cytosol)
   Genes: WP_011358309.1

3. N-acetyl-L,L-diaminopimelate deacetylase, EC 3.5.1.47
   H2O + N6-Acetyl-LL-2,6-diaminoheptanedioate <=> LL-2,6-Diaminoheptanedioate + Acetate  (cytosol)